Organism: Mus musculus (translated from human by orthology)
Evidence: text mining, prediction, high-throughput screens or automatic expansion of pathway diagrams; not curated as such by hand

Text-mined or predicted regulation:
Cdk1 (Cyclin-dependent kinase 1) acts on [this gene product] [NetworKIN; PMID 17570479]
Cdk2 (Cyclin-dependent kinase 2) acts on [this gene product] [NetworKIN; PMID 17570479]
Egf (Pro-epidermal growth factor) acts on [this gene product] [BEL-Large-Corpus; PMID 17081983]
Gsk3b (Glycogen synthase kinase-3 beta) acts on [this gene product] [NetworKIN; PMID 17570479]
Mapk9 (Mitogen-activated protein kinase 9) acts on [this gene product] [NetworKIN; PMID 17570479]
E2f4 (Transcription factor E2F4) regulates transcription of [this gene product] [HTRIdb, PAZAR, DoRothEA confidence D; PMID 17531812]
Esr1 (Estrogen receptor) regulates transcription of [this gene product] [HTRIdb, PAZAR, DoRothEA confidence D; PMID 18414489]
Fos (Protein c-Fos) induces transcription of [this gene product] [ENCODE-proximal, GEREDB, PAZAR, DoRothEA confidence D; PMID 7862446]
Jun (Transcription factor Jun) induces transcription of [this gene product] [GEREDB; PMID 7862446]
Transcription factors without a cited paper, each regulates transcription of [this gene product]: Cebpa [JASPAR, PAZAR, DoRothEA confidence C]; Ctcf, Egr1, Foxa1, Gata2, Hnf4a, Mitf, Stat1, Tfap2c, Tp53 [PAZAR, DoRothEA confidence D]; E2f1 [ENCODE-proximal, ReMap, DoRothEA confidence D]; E2f5, E2f6, Epas1, Ets1, Fli1, Gata6, Irf2, Irf9, Klf1, Klf5, Lyl1, Max, Maz, Mxi1, Mycn, Nr1h2, Nrf1, Prox1, Runx1, Sox9, Tbp, Tfap4, Znf24 [ReMap, DoRothEA confidence D]; [this gene product], Jund, Nr3c1, Srf [ENCODE-proximal]; Myc [ARACNe-GTEx, ReMap, DoRothEA confidence C]; Prdm14 [PAZAR, ReMap, DoRothEA confidence B]; Stat5b [IntAct, DoRothEA confidence D]; Znf263 [ENCODE-proximal, PAZAR, DoRothEA confidence D]
Phosphorylation at Ser200 by Cdk2 [KEA; PMID 17570479]; Gsk3b [KEA; PMID 17570479]; Mapk9 [KEA; PMID 17570479]
Phosphorylation at Ser230 by Cdk1 [KEA; PMID 17570479]; Gsk3b [KEA; PMID 17570479]
Phosphorylation at Ser308 by Egf [BEL-Large-Corpus; PMID 17081983]
Phosphorylation at Ser320 by Egf [BEL-Large-Corpus; PMID 17081983]

Target: Fosl2
Identifier: P47930
Protein name: Fos-related antigen 2